Pathway: Bacterial chemotaxis - Nostoc piscinale
KEGG pathway npz02030
Organism: Nostoc piscinale (Prokaryotes > Bacteria > Cyanobacteriota > Nostoc)
The steps and any description are KEGG's general ones. This genome's genes are matched to them by orthology.
Only part of this genome's gene assignments is listed here.
Class: Cellular Processes > Cell motility

[Interactions and regulation (reference wiring, genes placed by orthology)]
  ACX27_20675 [cheA] activates ACX27_20690 [cheB] by phosphorylation.

[Genes]
  ACX27_20675: histidine kinase [K03407; EC 2.7.13.3]
  ACX27_20690: chemotaxis protein CheY [K03412; EC 3.1.1.61, 3.5.1.44]
